Pathway: Ether lipid metabolism - Uncultured Sphingopyxis sp. UC10
KEGG pathway sphu00565
Organism: Uncultured Sphingopyxis sp. UC10 (Prokaryotes > Bacteria > Alphaproteobacteria > Sphingopyxis)
Projected from a reference pathway through KEGG orthologs, so not all of it need apply to this organism.
Class: Metabolism > Lipid metabolism

## Reactions
- O-1-Alk-1-enyl-2-acyl-sn-glycero-3-phosphoethanolamine => 1-(1-Alkenyl)-sn-glycero-3-phosphoethanolamine. O-1-Alk-1-enyl-2-acyl-sn-glycero-3-phosphoethanolamine + H2O <=> 1-(1-Alkenyl)-sn-glycero-3-phosphoethanolamine + Carboxylate (R07379, EC 3.1.1.4). Catalysed by TAG lipase / steryl ester hydrolase / phospholipase A2 / LPA acyltransferase: SPPYR_0368.
- 1-Radyl-2-acyl-sn-glycero-3-phosphocholine => 1-Organyl-2-lyso-sn-glycero-3-phosphocholine. 1-Radyl-2-acyl-sn-glycero-3-phosphocholine + H2O <=> 1-Organyl-2-lyso-sn-glycero-3-phosphocholine + Carboxylate (R07387, EC 3.1.1.4). Catalysed by TAG lipase / steryl ester hydrolase / phospholipase A2 / LPA acyltransferase: SPPYR_0368.
